Pathway: Aminoacyl-tRNA biosynthesis - Limnochorda pilosa
KEGG pathway lpil00970
Organism: Limnochorda pilosa (Prokaryotes > Bacteria > other Bacillota > Limnochorda)
Genes are placed on KEGG's reference pathway by orthology. The organism may not use every step.
Class: Genetic Information Processing > Translation

## Reactions
- L-Tyrosine => L-Tyrosyl-tRNA(Tyr). ATP + L-Tyrosine + tRNA(Tyr) <=> AMP + Diphosphate + L-Tyrosyl-tRNA(Tyr) (R02918, EC 6.1.1.1). Catalysed by tyrosyl-tRNA synthetase: LIP_2490.
- L-Alanine => L-Alanyl-tRNA. ATP + L-Alanine + tRNA(Ala) <=> AMP + Diphosphate + L-Alanyl-tRNA (R03038, EC 6.1.1.7). Catalysed by alanyl-tRNA synthetase: LIP_2618.
- L-Arginine => L-Arginyl-tRNA(Arg). ATP + L-Arginine + tRNA(Arg) <=> AMP + Diphosphate + L-Arginyl-tRNA(Arg) (R03646, EC 6.1.1.19). Catalysed by arginyl-tRNA synthetase: LIP_3147.
- L-Asparagine => L-Asparaginyl-tRNA(Asn). ATP + L-Asparagine + tRNA(Asn) <=> AMP + Diphosphate + L-Asparaginyl-tRNA(Asn) (R03648, EC 6.1.1.22). Catalysed by asparaginyl-tRNA synthetase: LIP_0010.
- L-Asparaginyl-tRNA(Asn) => L-Aspartyl-tRNA(Asn). L-Asparaginyl-tRNA(Asn) + L-Glutamate + Orthophosphate + ADP <=> L-Aspartyl-tRNA(Asn) + L-Glutamine + ATP + H2O (R04212, EC 6.3.5.6). Catalysed by aspartyl-tRNA(Asn)/glutamyl-tRNA(Gln) amidotransferase subunit A: LIP_2810; aspartyl-tRNA(Asn)/glutamyl-tRNA(Gln) amidotransferase subunit B: LIP_2809; aspartyl-tRNA(Asn)/glutamyl-tRNA(Gln) amidotransferase subunit C: LIP_2811.
- L-Cysteine => L-Cysteinyl-tRNA(Cys). ATP + L-Cysteine + tRNA(Cys) <=> AMP + Diphosphate + L-Cysteinyl-tRNA(Cys) (R03650, EC 6.1.1.16). Catalysed by cysteinyl-tRNA synthetase: LIP_3296.
- L-Glutamate => L-Glutamyl-tRNA(Gln). ATP + L-Glutamate + tRNA(Gln) <=> AMP + Diphosphate + L-Glutamyl-tRNA(Gln) (R03651, EC 6.1.1.24). Catalysed by nondiscriminating glutamyl-tRNA synthetase: LIP_1427.
- L-Glutamine => Glutaminyl-tRNA. ATP + L-Glutamine + tRNA(Gln) <=> AMP + Diphosphate + Glutaminyl-tRNA (R03652, EC 6.1.1.18). Catalysed by glutaminyl-tRNA synthetase: LIP_0595.
- Glutaminyl-tRNA => L-Glutamyl-tRNA(Gln). Glutaminyl-tRNA + L-Glutamate + Orthophosphate + ADP <=> L-Glutamyl-tRNA(Gln) + L-Glutamine + ATP + H2O (R03905, EC 6.3.5.7). Catalysed by aspartyl-tRNA(Asn)/glutamyl-tRNA(Gln) amidotransferase subunit A: LIP_2810; aspartyl-tRNA(Asn)/glutamyl-tRNA(Gln) amidotransferase subunit B: LIP_2809; aspartyl-tRNA(Asn)/glutamyl-tRNA(Gln) amidotransferase subunit C: LIP_2811.
- Glycine => Glycyl-tRNA(Gly). ATP + Glycine + tRNA(Gly) <=> AMP + Diphosphate + Glycyl-tRNA(Gly) (R03654, EC 6.1.1.14). Catalysed by glycyl-tRNA synthetase alpha chain: LIP_2473; glycyl-tRNA synthetase beta chain: LIP_2472.
- L-Histidine => L-Histidyl-tRNA(His). ATP + L-Histidine + tRNA(His) <=> AMP + Diphosphate + L-Histidyl-tRNA(His) (R03655, EC 6.1.1.21). Catalysed by histidyl-tRNA synthetase: LIP_2627.
- L-Isoleucine => L-Isoleucyl-tRNA(Ile). ATP + L-Isoleucine + tRNA(Ile) <=> AMP + Diphosphate + L-Isoleucyl-tRNA(Ile) (R03656, EC 6.1.1.5). Catalysed by isoleucyl-tRNA synthetase: LIP_1540.
- L-Leucine => L-Leucyl-tRNA. ATP + L-Leucine + tRNA(Leu) <=> AMP + Diphosphate + L-Leucyl-tRNA (R03657, EC 6.1.1.4). Catalysed by leucyl-tRNA synthetase: LIP_2696.
- L-Lysine => L-Lysyl-tRNA. ATP + L-Lysine + tRNA(Lys) <=> AMP + Diphosphate + L-Lysyl-tRNA (R03658, EC 6.1.1.6). Catalysed by lysyl-tRNA synthetase, class II: LIP_3139.
- L-Methionine => L-Methionyl-tRNA. ATP + L-Methionine + tRNA(Met) <=> AMP + Diphosphate + L-Methionyl-tRNA (R03659, EC 6.1.1.10). Catalysed by methionyl-tRNA synthetase: LIP_3178.
- L-Methionyl-tRNA + 10-Formyltetrahydrofolate <=> Tetrahydrofolate + N-Formylmethionyl-tRNA (R03940, EC 2.1.2.9). Catalysed by methionyl-tRNA formyltransferase: LIP_1590.
- L-Phenylalanine => L-Phenylalanyl-tRNA(Phe). ATP + L-Phenylalanine + tRNA(Phe) <=> AMP + Diphosphate + L-Phenylalanyl-tRNA(Phe) (R03660, EC 6.1.1.20). Catalysed by phenylalanyl-tRNA synthetase alpha chain: LIP_2498; phenylalanyl-tRNA synthetase beta chain: LIP_2497.
- L-Proline => L-Prolyl-tRNA(Pro). ATP + L-Proline + tRNA(Pro) <=> AMP + Diphosphate + L-Prolyl-tRNA(Pro) (R03661, EC 6.1.1.15). Catalysed by prolyl-tRNA synthetase: LIP_3389.
- L-Serine => L-Seryl-tRNA(Ser). ATP + L-Serine + tRNA(Ser) <=> AMP + Diphosphate + L-Seryl-tRNA(Ser) (R03662, EC 6.1.1.11). Catalysed by seryl-tRNA synthetase: LIP_0020.
- L-Threonine => L-Threonyl-tRNA(Thr). ATP + L-Threonine + tRNA(Thr) <=> AMP + Diphosphate + L-Threonyl-tRNA(Thr) (R03663, EC 6.1.1.3). Catalysed by threonyl-tRNA synthetase: LIP_2506.
- L-Tryptophan => L-Tryptophanyl-tRNA(Trp). ATP + L-Tryptophan + tRNA(Trp) <=> AMP + Diphosphate + L-Tryptophanyl-tRNA(Trp) (R03664, EC 6.1.1.2). Catalysed by tryptophanyl-tRNA synthetase: LIP_0209.
- L-Valine => L-Valyl-tRNA(Val). ATP + L-Valine + tRNA(Val) <=> AMP + Diphosphate + L-Valyl-tRNA(Val) (R03665, EC 6.1.1.9). Catalysed by valyl-tRNA synthetase: LIP_2802.
- L-Aspartate => L-Aspartyl-tRNA(Asp). tRNA(Asp) + L-Aspartate + ATP <=> L-Aspartyl-tRNA(Asp) + Diphosphate + AMP (R05577, EC 6.1.1.12). Catalysed by aspartyl-tRNA synthetase: LIP_2626.
- L-Glutamate => L-Glutamyl-tRNA(Glu). tRNA(Glu) + L-Glutamate + ATP <=> L-Glutamyl-tRNA(Glu) + Diphosphate + AMP (R05578, EC 6.1.1.24). Catalysed by nondiscriminating glutamyl-tRNA synthetase: LIP_1427.
- L-Serine => L-Seryl-tRNA(Sec). ATP + L-Serine + tRNA(Sec) <=> AMP + Diphosphate + L-Seryl-tRNA(Sec) (R08218, EC 6.1.1.11). Catalysed by seryl-tRNA synthetase: LIP_0020.
- L-Seryl-tRNA(Sec) => L-Selenocysteinyl-tRNA(Sec). L-Seryl-tRNA(Sec) + Selenophosphoric acid <=> L-Selenocysteinyl-tRNA(Sec) + Orthophosphate (R08219, EC 2.9.1.1). Catalysed by L-seryl-tRNA(Ser) seleniumtransferase: LIP_3528.

## Other genes on the map
- LIP_0008: tRNA-Ala [K14218]
- LIP_2770: tRNA-Ala [K14218]
- LIP_1839: tRNA-Ala [K14218]
- LIP_1887: tRNA-Arg [K14219]
- LIP_0044: tRNA-Arg [K14219]
- LIP_3171: tRNA-Arg [K14219]
- LIP_1310: tRNA-Arg [K14219]
- LIP_3138: tRNA-Asn [K14220]
- LIP_2512: tRNA-Asp [K14221]
- LIP_2509: tRNA-Cys [K14222]
- LIP_1426: tRNA-Gln [K14223]
- LIP_3601: tRNA-Gln [K14223]
- LIP_1879: tRNA-Glu [K14224]
- LIP_1425: tRNA-Glu [K14224]
- LIP_3172: tRNA-Gly [K14225]
- LIP_2510: tRNA-Gly [K14225]
- LIP_1301: tRNA-Gly [K14225]
- LIP_1312: tRNA-His [K14226]
- LIP_2487: tRNA-Ile [K14227]
- LIP_3582: tRNA-Leu [K14228]
- LIP_3106: tRNA-Leu [K14228]
- LIP_1326: tRNA-Leu [K14228]
- LIP_1486: tRNA-Leu [K14228]
- LIP_1516: tRNA-Leu [K14228]
- LIP_1318: tRNA-Lys [K14229]
- LIP_3543: tRNA-Lys [K14229]
- LIP_3195: tRNA-Met [K14230]
- LIP_3290: tRNA-Met [K14230]
- LIP_3580: tRNA-Met [K14230]
- LIP_2511: tRNA-Phe [K14231]
- LIP_1766: tRNA-Pro [K14232]
- LIP_1300: tRNA-Pro [K14232]
- LIP_1593: tRNA-Pro [K14232]
- LIP_0022: tRNA-Ser [K14233]
- LIP_0039: tRNA-Ser [K14233]
- LIP_3204: tRNA-Ser [K14233]
- LIP_3173: tRNA-Thr [K14234]
- LIP_3289: tRNA-Thr [K14234]
- LIP_1760: tRNA-Trp [K14235]
- LIP_3291: tRNA-Tyr [K14236]
- LIP_2508: tRNA-Val [K14237]
- LIP_2513: tRNA-Val [K14237]
- LIP_3174: tRNA-Val [K14237]
- LIP_3335: tRNA-Sec [K14238]
